Organism: Gottfriedia acidiceleris LH14, genome GCF_023115465.1 (Bacilli); 7 of 8 orthologous groups of one pathway present.

- UbiE, Ubiquinone/menaquinone biosynthesis C-methylase UbiE/MenG (COG2226): MY490_RS01550 (WP_248267692.1, 237 aa), MY490_RS02130 (WP_248267780.1, 258 aa), MY490_RS09075 (WP_056466685.1, 236 aa), MY490_RS10085 (WP_248269066.1, 264 aa), MY490_RS10670 (WP_248269168.1, 220 aa), MY490_RS17680 (WP_248266850.1, 281 aa)
- CypX, Cytochrome P450 (COG2124; EC 1.14.14.46): MY490_RS02755 (WP_248267894.1, 443 aa), MY490_RS02810 (WP_248267904.1, 393 aa), MY490_RS12870 (WP_248266086.1, 351 aa), MY490_RS17890 (WP_248266885.1, 418 aa)
  a C2-C8-saturated long-chain fatty acyl-[ACP] + 2 reduced [flavodoxin] + 3 O2 = 6-carboxyhexanoyl-[ACP] + a fatty aldehyde + 2 oxidized [flavodoxin] + 3 H2O + 3 H(+)
- BioF, 7-keto-8-aminopelargonate synthetase (COG0156; EC 2.3.1.47): MY490_RS13785 (WP_098233631.1, 397 aa)
  6-carboxyhexanoyl-[ACP] + L-alanine + H(+) = (8S)-8-amino-7-oxononanoate + holo-[ACP] + CO2
- BioA, Adenosylmethionine-8-amino-7-oxononanoate aminotransferase (COG0161; EC 2.6.1.62): MY490_RS01845 (WP_248267735.1, 444 aa), MY490_RS08245 (WP_248268778.1, 442 aa), MY490_RS16380 (WP_248269402.1, 427 aa), MY490_RS18860 (WP_248267052.1, 452 aa)
  (8S)-8-amino-7-oxononanoate + S-adenosyl-L-methionine = S-adenosyl-4-methylsulfanyl-2-oxobutanoate + (7R,8S)-7,8-diammoniononanoate
- BioD, Dethiobiotin synthetase (COG0132; EC 6.3.3.3): MY490_RS18850 (WP_248267050.1, 228 aa)
  (7R,8S)-7,8-diammoniononanoate + CO2 + ATP = (4R,5S)-dethiobiotin + ADP + phosphate + 3 H(+)
- BioB, Biotin synthase (COG0502; EC 2.8.1.6): MY490_RS18845 (WP_248267049.1, 331 aa)
  (4R,5S)-dethiobiotin + (sulfur carrier)-SH + 2 reduced [2Fe-2S]-[ferredoxin] + 2 S-adenosyl-L-methionine = (sulfur carrier)-H + biotin + 2 5'-deoxyadenosine + 2 L-methionine + 2 oxidized [2Fe-2S]-[ferredoxin]
- BirA2, Biotin-protein ligase (COG0340; EC 6.3.4.15): MY490_RS09185 (WP_248268916.1, 327 aa)
  biotin + L-lysyl-[protein] + ATP = N(6)-biotinyl-L-lysyl-[protein] + AMP + diphosphate + H(+)
Not found in this genome: BioW (COG1424)

Pathway or system: Biotin biosynthesis.
